Protein biosynthesis > ribosome biogenesis > rRNA biosynthesis > post-transcriptional rRNA modification > methylation > C/D small nucleolar ribonucleoprotein (snoRNP) rRNA methylation complex
Solanum lycopersicum, MapMan bin assignment (MapMan store resource 539)

Identifier: 17.1.1.2.1.5
Parent bin: Protein biosynthesis > ribosome biogenesis > rRNA biosynthesis > post-transcriptional rRNA modification > methylation
Child terms with annotated genes: Protein biosynthesis > ribosome biogenesis > rRNA biosynthesis > post-transcriptional rRNA modification > methylation > C/D small nucleolar ribonucleoprotein (snoRNP) rRNA methylation complex > methyltransferase component Nop1/fibrillarin (1); Protein biosynthesis > ribosome biogenesis > rRNA biosynthesis > post-transcriptional rRNA modification > methylation > C/D small nucleolar ribonucleoprotein (snoRNP) rRNA methylation complex > snoRNP scaffold component Nop56 (1); Protein biosynthesis > ribosome biogenesis > rRNA biosynthesis > post-transcriptional rRNA modification > methylation > C/D small nucleolar ribonucleoprotein (snoRNP) rRNA methylation complex > snoRNP scaffold component Nop58 (2); Protein biosynthesis > ribosome biogenesis > rRNA biosynthesis > post-transcriptional rRNA modification > methylation > C/D small nucleolar ribonucleoprotein (snoRNP) rRNA methylation complex > component Snu13 (1); Protein biosynthesis > ribosome biogenesis > rRNA biosynthesis > post-transcriptional rRNA modification > methylation > C/D small nucleolar ribonucleoprotein (snoRNP) rRNA methylation complex > auxiliary assembly component NUFIP (1)

Protein biosynthesis > ribosome biogenesis > rRNA biosynthesis > post-transcriptional rRNA modification > methylation > C/D small nucleolar ribonucleoprotein (snoRNP) rRNA methylation complex > methyltransferase component Nop1/fibrillarin (1):
- LOC101261490 (rRNA 2'-O-methyltransferase fibrillarin 2-like)

Protein biosynthesis > ribosome biogenesis > rRNA biosynthesis > post-transcriptional rRNA modification > methylation > C/D small nucleolar ribonucleoprotein (snoRNP) rRNA methylation complex > snoRNP scaffold component Nop56 (1):
LOC101250547

Protein biosynthesis > ribosome biogenesis > rRNA biosynthesis > post-transcriptional rRNA modification > methylation > C/D small nucleolar ribonucleoprotein (snoRNP) rRNA methylation complex > snoRNP scaffold component Nop58 (2):
LOC101255995, LOC101263757

Protein biosynthesis > ribosome biogenesis > rRNA biosynthesis > post-transcriptional rRNA modification > methylation > C/D small nucleolar ribonucleoprotein (snoRNP) rRNA methylation complex > component Snu13 (1):
Solyc09g011420

Protein biosynthesis > ribosome biogenesis > rRNA biosynthesis > post-transcriptional rRNA modification > methylation > C/D small nucleolar ribonucleoprotein (snoRNP) rRNA methylation complex > auxiliary assembly component NUFIP (1):
- LOC101251819 (uncharacterized LOC101251819)
